Thiamine diphosphate biosynthesis in Verrucosispora sioxanthis

Class: Cofactor biosynthesis. Proteins placed by automatic annotation (unreviewed entries).

Sub-pathway: 4-amino-2-methyl-5-diphosphomethylpyrimidine from 5-amino-1-(5-phospho-D-ribosyl)imidazole
Step 2 of 3: hydroxymethylpyrimidine kinase (EC 2.7.1.49); phosphooxymethylpyrimidine kinase (EC 2.7.4.7). Genes: thiD (ENC19_15525, A0A6M1KXJ4)
  4-amino-5-hydroxymethyl-2-methylpyrimidine + ATP = 4-amino-2-methyl-5-(phosphooxymethyl)pyrimidine + ADP + H(+) [RHEA:23096]
  4-amino-2-methyl-5-(phosphooxymethyl)pyrimidine + ATP = 4-amino-2-methyl-5-(diphosphooxymethyl)pyrimidine + ADP [RHEA:19893]

Sub-pathway: thiamine phosphate from 4-amino-2-methyl-5-diphosphomethylpyrimidine and 4-methyl-5-(2-phosphoethyl)-thiazole
Step 1 of 1: thiamine phosphate synthase (EC 2.5.1.3). Genes: thiE (ENC19_15550, A0A6M1L589)
  4-methyl-5-(2-phosphooxyethyl)-thiazole + 4-amino-2-methyl-5-(diphosphooxymethyl)pyrimidine + H(+) = thiamine phosphate + diphosphate [RHEA:22328]
  2-[(2R,5Z)-2-carboxy-4-methylthiazol-5(2H)-ylidene]ethyl phosphate + 4-amino-2-methyl-5-(diphosphooxymethyl)pyrimidine + 2 H(+) = thiamine phosphate + CO2 + diphosphate [RHEA:47844]
  2-(2-carboxy-4-methylthiazol-5-yl)ethyl phosphate + 4-amino-2-methyl-5-(diphosphooxymethyl)pyrimidine + 2 H(+) = thiamine phosphate + CO2 + diphosphate [RHEA:47848]

Sub-pathway: thiamine diphosphate from thiamine phosphate
Step 1 of 1: thiamine-phosphate kinase (EC 2.7.4.16). Genes: thiL (ENC19_03995, A0A6M1KT46)
  thiamine phosphate + ATP = thiamine diphosphate + ADP [RHEA:15913]

Not placed at a step:
Member: glycine oxidase (EC 1.4.3.19). Genes: thiO (ENC19_15545, A0A6M1L0C6)
  glycine + O2 + H2O = glyoxylate + H2O2 + NH4(+) [RHEA:11532]
Member: phosphomethylpyrimidine synthase (EC 4.1.99.17). Genes: thiC (ENC19_15520, A0A6M1L6A3)
  5-amino-1-(5-phospho-beta-D-ribosyl)imidazole + S-adenosyl-L-methionine = 4-amino-2-methyl-5-(phosphooxymethyl)pyrimidine + CO + 5'-deoxyadenosine + formate + L-methionine + 3 H(+) [RHEA:24840]
Member: thiazole synthase (EC 2.8.1.10). Genes: thiG (ENC19_15535, A0A6M1L4D0)
  [ThiS sulfur-carrier protein]-C-terminal-Gly-aminoethanethioate + 2-iminoacetate + 1-deoxy-D-xylulose 5-phosphate = [ThiS sulfur-carrier protein]-C-terminal Gly-Gly + 2-[(2R,5Z)-2-carboxy-4-methylthiazol-5(2H)-ylidene]ethyl phosphate + 2 H2O + H(+) [RHEA:26297]
